Organism: Mus musculus

Inferred computationally, by protein orthology, from the curated human pathway; names of forms and residue numbers follow that pathway's proteins.

Steps, following the curated links (steps without a link are placed after those that make their inputs):

(1) BCMO1:Fe2+ cleaves betaC to atRAL
Inputs: betaC [plasma membrane] + O2 [cytosol]
Outputs: 2 atRAL [cytosol]
Catalyst: BCMO1:Fe2+ [cytosol], beta-carotene 15,15'-dioxygenase activity (EC 1.13.11.63)
Where:
  betaC = beta-carotene
  atRAL = all-trans-retinal
  BCMO1:Fe2+ = complex of Fe2+, BCMO1 (Bco1)
Evidence (PubMed): 18295589
Leads to: step 2

(2) atRAL binds to RBP2
Inputs: RBP2 + atRAL
Outputs: RBP2:atRAL
Location: cytosol
Catalyst: RBP2, molecular carrier activity (active unit: RBP2)
Where:
  RBP2:atRAL = complex of RBP2, atRAL
Evidence (PubMed): 18295589
Leads to: step 3, step 4

(3) RDH11 reduces RBP2:atRAL to RBP2:atROL
Inputs: NADPH + H+ + RBP2:atRAL
Outputs: RBP2:atROL + NADP+
Location: cytosol
Catalyst: RDH11 [endoplasmic reticulum membrane], oxidoreductase activity, acting on the CH-OH group of donors, NAD or NADP as acceptor (EC 1.1.1)
Where:
  RBP2:atROL = complex of RBP2, atROL
  atROL = all-trans-retinol
Evidence (PubMed): 18295589
Leads to: step 8

(4) AKRs reduce RBP2:atRAL to RBP2:atROL
Inputs: H+ + NADPH + RBP2:atRAL
Outputs: RBP2:atROL + NADP+
Location: cytosol
Catalyst: AKRs, alcohol dehydrogenase (NADP+) activity (EC 1.1.1.2)
Where:
  AKRs = any of Akr1b10, Homologues of AKR1C1, AKR1C4 (Akr1c6)
  Homologues of AKR1C1 = any of AKR1C1 (Akr1c19), AKR1C4 (Akr1c6), AKR1C1 (Akr1cl), AKR1C1 (Akr1c18), AKR1C1 (Akr1c13), AKR1C1 (Akr1c20), AKR1C1 (Akr1c21), AKR1C1 (Akr1c14), AKR1C1 (Akr1c12)
Evidence (PubMed): 21851338, 18087047, 19014918
Leads to: step 8

(5) PLB1 hydrolyses RPALM to atROL
Inputs: H2O [extracellular region] + RPALM [extracellular region]
Outputs: atROL [plasma membrane] + PALM [plasma membrane]
Catalyst: PLB1 [plasma membrane], retinyl-palmitate esterase activity (EC 3.1.1.21)
Where:
  RPALM = all-trans-retinyl palmitate
  PALM = hexadecanoate
Evidence (PubMed): 8017323
Leads to: step 7

(6) PNLIP:CLPS hydrolyses RPALM to atROL and PALM
Inputs: H2O [extracellular region] + RPALM [extracellular region]
Outputs: H+ [extracellular region] + atROL [plasma membrane] + PALM [plasma membrane]
Catalyst: PNLIP:CLPS [extracellular region], retinyl-palmitate esterase activity (active unit: PNLIP) (EC 3.1.1.21)
Where:
  PNLIP:CLPS = complex of PNLIP, CLPS
Evidence (PubMed): 10769148
Leads to: step 7

(7) atROL binds to RBP2
Inputs: atROL [plasma membrane] + RBP2 [cytosol]
Outputs: RBP2:atROL [cytosol]
Catalyst: RBP2 [cytosol], all-trans-retinol binding (active unit: RBP2)
Evidence (PubMed): 1542003
Leads to: step 8

(8) LRAT esterifies RBP2:atROL and FACYLs to atREs
Inputs: PC [plasma membrane] + RBP2:atROL [cytosol]
Outputs: 2acPC [plasma membrane] + atRE [cytosol] + RBP2 [cytosol]
Catalyst: LRAT [endoplasmic reticulum membrane], phosphatidylcholine-retinol O-acyltransferase activity (EC 2.3.1.135)
Where:
  PC = 1,2-diacyl-sn-glycero-3-phosphocholine
  2acPC = 2-acyl-sn-glycero-3-phosphocholine
  atRE = all-trans-retinyl ester
Evidence (PubMed): 9920938, 16939223
Leads to: step 9

(9) atREs binds to nascent CM
Inputs: atRE + nascent CM
Outputs: nascent CM:atREs
Location: cytosol
Catalyst: nascent CM, molecular carrier activity
Where:
  nascent CM = complex of APOA4, APOA1(25-267), 100 TAG, APOA2(24-100), ApoB-48:TG:PL complex, 2 CHOL, 3 CHEST
  TAG = triglyceride
  ApoB-48:TG:PL complex = complex of 40 TAG, APOB(28-2179), 60 PL
  PL = phospholipid
  CHOL = cholesterol
  CHEST = cholesteryl ester
  nascent CM:atREs = complex of atRE, nascent CM
Evidence (PubMed): 11181758, 17644776
Leads to: step 10

(10) Chylomicron secretion into the lymphatic system
Inputs: nascent CM:atREs [cytosol]
Outputs: nascent CM:atREs [extracellular region]
Evidence (PubMed): 17644776, 11181758
Leads to: step 11

(11) Nascent CMs transform into mature CMs
Inputs: nascent CM:atREs + spherical HDL:apoC-II:apoC-III:apoE
Outputs: spherical HDL + mature CM:atREs
Location: extracellular region
Where:
  spherical HDL:apoC-II:apoC-III:apoE = complex of APOC2, spherical HDL, Apoc3, APOE
  spherical HDL = complex of 40 CHOL, 4 APOA1(25-267), 160 CHEST, 140 PL, 20 TAGs
  TAGs = triglyceride
  mature CM:atREs = complex of APOA2(24-100), 2 CHOL, APOA1(25-267), APOC2, ApoB-48:TG:PL complex, 3 CHEST, atRE, APOA4, Apoc3, APOE, 100 TAGs
Evidence (PubMed): 7288288, 6405679, 4345202
Leads to: step 12

(12) LPL hydrolyses TGs from mature CMs
Inputs: mature CM:atREs
Outputs: CR:atREs + 50 DAGs + 50 LCFAs
Location: extracellular region
Catalyst: GPIHBP1:HSPG:LPL dimer [plasma membrane], lipoprotein lipase activity (active unit: LPL dimer) (EC 3.1.1.34)
Where:
  CR:atREs = complex of atRE, TG-depleted chylomicron
  TG-depleted chylomicron = complex of APOA2(24-100), 2 CHOL, APOA1(25-267), APOC2, ApoB-48:TG:PL complex, 3 CHEST, APOA4, Apoc3, APOE, 50 TAGs
  DAGs = diglyceride
  LCFAs = long-chain fatty acid
  GPIHBP1:HSPG:LPL dimer = complex of Gpihbp1(21-184), HSPG:LPL dimer
  HSPG:LPL dimer = complex of LPL dimer, HSPG
  LPL dimer = complex of 2 LPL
  HSPG = heparan sulfate proteoglycan
Evidence (PubMed): 9151776, 16200205, 8728311, 16200213, 5057882, 8732771, 1279089, 3942763
Leads to: step 13

(13) CR:atREs binds apoE and HSPG
Inputs: CR:atREs [extracellular region] + APOE [extracellular region] + HSPGs [plasma membrane]
Outputs: CR:atREs:HSPG:apoE [plasma membrane]
Catalyst: APOE [extracellular region], low-density lipoprotein particle receptor binding (active unit: APOE)
Where:
  HSPGs = any of HS(1)-PGs, HS(2)-PGs, HS(3)-PGs, HS(4)-PGs, HS(5)-PGs, HS/HPIN-PGs
  HS(1)-PGs = any of HS(1)-AGRN (Agrn), HS(1)-GPC1, HS(1)-GPC2, HS(1)-GPC3, HS(1)-GPC4, HS(1)-GPC5, HS(1)-GPC6, HS(1)-SDC1, HS(1)-SDC2, HS(1)-SDC3, HS(1)-SDC4
  HS(1)-AGRN (Agrn): with O-xylosyl-L-serine
  HS(1)-GPC1: with O-xylosyl-L-serine
  HS(1)-GPC2: with O-xylosyl-L-serine
  HS(1)-GPC3: with O-xylosyl-L-serine
  HS(1)-GPC4: with O-xylosyl-L-serine
  HS(1)-GPC5: with O-xylosyl-L-serine
  HS(1)-GPC6: with O-xylosyl-L-serine
  HS(1)-SDC1: with O-xylosyl-L-serine
  HS(1)-SDC2: with O-xylosyl-L-serine
  HS(1)-SDC3: with O-xylosyl-L-serine
  HS(1)-SDC4: with O-xylosyl-L-serine
  HS(2)-PGs = any of HS(2)-AGRN (Agrn), HS(2)-GPC1, HS(2)-GPC2, HS(2)-GPC3, HS(2)-GPC4, HS(2)-GPC5, HS(2)-GPC6, HS(2)-SDC1, HS(2)-SDC2, HS(2)-SDC3, HS(2)-SDC4
  HS(2)-AGRN (Agrn): with O-xylosyl-L-serine
  HS(2)-GPC1: with O-xylosyl-L-serine
  HS(2)-GPC2: with O-xylosyl-L-serine
  HS(2)-GPC3: with O-xylosyl-L-serine
  HS(2)-GPC4: with O-xylosyl-L-serine
  HS(2)-GPC5: with O-xylosyl-L-serine
  HS(2)-GPC6: with O-xylosyl-L-serine
  HS(2)-SDC1: with O-xylosyl-L-serine
  HS(2)-SDC2: with O-xylosyl-L-serine
  HS(2)-SDC3: with O-xylosyl-L-serine
  HS(2)-SDC4: with O-xylosyl-L-serine
  HS(3)-PGs = any of HS(3)-AGRN (Agrn), HS(3)-GPC1, HS(3)-GPC2, HS(3)-GPC3, HS(3)-GPC4, HS(3)-GPC5, HS(3)-GPC6, HS(3)-SDC1, HS(3)-SDC2, HS(3)-SDC3, HS(3)-SDC4
  HS(3)-AGRN (Agrn): with O-xylosyl-L-serine
  HS(3)-GPC1: with O-xylosyl-L-serine
  HS(3)-GPC2: with O-xylosyl-L-serine
  HS(3)-GPC3: with O-xylosyl-L-serine
  HS(3)-GPC4: with O-xylosyl-L-serine
  HS(3)-GPC5: with O-xylosyl-L-serine
  HS(3)-GPC6: with O-xylosyl-L-serine
  HS(3)-SDC1: with O-xylosyl-L-serine
  HS(3)-SDC2: with O-xylosyl-L-serine
  HS(3)-SDC3: with O-xylosyl-L-serine
  HS(3)-SDC4: with O-xylosyl-L-serine
  HS(4)-PGs = any of HS(4)-AGRN (Agrn), HS(4)-GPC1, HS(4)-GPC2, HS(4)-GPC3, HS(4)-GPC4, HS(4)-GPC5, HS(4)-GPC6, HS(4)-SDC1, HS(4)-SDC2, HS(4)-SDC3, HS(4)-SDC4
  HS(4)-AGRN (Agrn): with O-xylosyl-L-serine
  HS(4)-GPC1: with O-xylosyl-L-serine
  HS(4)-GPC2: with O-xylosyl-L-serine
  HS(4)-GPC3: with O-xylosyl-L-serine
  HS(4)-GPC4: with O-xylosyl-L-serine
  HS(4)-GPC5: with O-xylosyl-L-serine
  HS(4)-GPC6: with O-xylosyl-L-serine
  HS(4)-SDC1: with O-xylosyl-L-serine
  HS(4)-SDC2: with O-xylosyl-L-serine
  HS(4)-SDC3: with O-xylosyl-L-serine
  HS(4)-SDC4: with O-xylosyl-L-serine
  HS(5)-PGs = any of HS(5)-AGRN (Agrn), HS(5)-GPC1, HS(5)-GPC2, HS(5)-GPC3, HS(5)-GPC4, HS(5)-GPC5, HS(5)-GPC6, HS(5)-SDC1, HS(5)-SDC2, HS(5)-SDC3, HS(5)-SDC4
  HS(5)-AGRN (Agrn): with O-xylosyl-L-serine
  HS(5)-GPC1: with O-xylosyl-L-serine
  HS(5)-GPC2: with O-xylosyl-L-serine
  HS(5)-GPC3: with O-xylosyl-L-serine
  HS(5)-GPC4: with O-xylosyl-L-serine
  HS(5)-GPC5: with O-xylosyl-L-serine
  HS(5)-GPC6: with O-xylosyl-L-serine
  HS(5)-SDC1: with O-xylosyl-L-serine
  HS(5)-SDC2: with O-xylosyl-L-serine
  HS(5)-SDC3: with O-xylosyl-L-serine
  HS(5)-SDC4: with O-xylosyl-L-serine
  HS/HPIN-PGs = any of HS(6)-AGRN (Agrn), HS(6)-GPC1, HS(6)-GPC2, HS(6)-GPC3, HS(6)-GPC4, HS(6)-GPC5, HS(6)-GPC6, HS(6)-SDC1, HS(6)-SDC2, HS(6)-SDC3, HS(6)-SDC4
  HS(6)-AGRN (Agrn): with O-xylosyl-L-serine
  HS(6)-GPC1: with O-xylosyl-L-serine
  HS(6)-GPC2: with O-xylosyl-L-serine
  HS(6)-GPC3: with O-xylosyl-L-serine
  HS(6)-GPC4: with O-xylosyl-L-serine
  HS(6)-GPC5: with O-xylosyl-L-serine
  HS(6)-GPC6: with O-xylosyl-L-serine
  HS(6)-SDC1: with O-xylosyl-L-serine
  HS(6)-SDC2: with O-xylosyl-L-serine
  HS(6)-SDC3: with O-xylosyl-L-serine
  HS(6)-SDC4: with O-xylosyl-L-serine
  CR:atREs:HSPG:apoE = complex of CR:atREs, APOE, HSPGs
Evidence (PubMed): 15583000, 18507396
Leads to: step 14

(14) LRPs transport extracellular CR:atREs:HSPG:apoE to cytosol
Inputs: CR:atREs:HSPG:apoE [plasma membrane]
Outputs: CR:atREs:HSPG:apoE [early endosome]
Catalyst: LRPs [plasma membrane], low-density lipoprotein particle receptor activity
Where:
  LRPs = any of LRP1, LRP2, LRP8, LRP10, LRP12
Evidence (PubMed): 7683668, 17457719, 11642543, 11229872

(15) atROL binds RBP1 (parenchymal cell)
Inputs: atROL + RBP1
Outputs: RBP1:atROL
Location: cytosol
Catalyst: RBP1, molecular carrier activity (active unit: RBP1)
Where:
  RBP1:atROL = complex of atROL, RBP1
Evidence (PubMed): 11274389
Leads to: step 16

(16) Parenchymal atROL translocates to HSCs
Inputs: RBP1:atROL
Outputs: RBP1 + atROL
Location: cytosol
Evidence (PubMed): 6420172, 6961410
Leads to: step 19

(17) RBP4 binds atROL
Inputs: RBP4(19-201) (Rbp4) + atROL
Outputs: RBP4:atROL
Location: extracellular region
Catalyst: RBP4(19-201) (Rbp4), all-trans-retinol binding (active unit: RBP4(19-201) (Rbp4))
Where:
  RBP4:atROL = complex of RBP4(19-201) (Rbp4), atROL
Evidence (PubMed): 5675424, 9888420
Leads to: step 18

(18) RBP4:atROL binds TTR
Inputs: TTR tetramer + RBP4:atROL
Outputs: TTR:RBP4:atROL
Location: extracellular region
Catalyst: TTR tetramer, molecular sequestering activity (active unit: TTR)
Where:
  TTR tetramer = complex of 4 TTR
  TTR:RBP4:atROL = complex of TTR tetramer, RBP4:atROL
Evidence (PubMed): 8384721, 3714052, 10052934

(19) atROL binds RBP1
Inputs: RBP1 + atROL
Outputs: RBP1:atROL
Location: cytosol
Catalyst: RBP1, molecular carrier activity (active unit: RBP1)
Evidence (PubMed): 11274389, 9920938
Leads to: step 20

(20) LRAT esterifies RBP1:atROL and FACYLs to atREs
Inputs: PC [plasma membrane] + RBP1:atROL [cytosol]
Outputs: 2acPC [plasma membrane] + RBP1 [cytosol] + atRE [lipid droplet]
Catalyst: LRAT [endoplasmic reticulum membrane], O-palmitoyltransferase activity (EC 2.3.1)
Evidence (PubMed): 9920938

(21) BCO2:Fe2+ cleaves betaC to APO10al and bION
Inputs: O2 + betaC
Outputs: bION + APO10al
Location: mitochondrial matrix
Catalyst: BCO2:Fe2+, oxidoreductase activity, acting on single donors with incorporation of molecular oxygen, incorporation of two atoms of oxygen (EC 1.13.11)
Where:
  bION = beta-ionone
  APO10al = 10'-apo-beta-carotenal
  BCO2:Fe2+ = complex of Fe2+, BCO2
Evidence (PubMed): 21106934, 24106281

(22) APOM binds retinoids
Inputs: retinoids + APOM
Outputs: APOM:retinoids
Location: extracellular region
Catalyst: APOM, molecular carrier activity (active unit: APOM)
Where:
  retinoids = any of 9cRA, atRA, atROL
  9cRA = 9-cis-retinoic acid
  atRA = all-trans-retinoic acid
  APOM:retinoids = complex of retinoids, APOM
Evidence (PubMed): 18460466, 17525477

Genes (47): Agrn, Akr1b10, Akr1c12, Akr1c13, Akr1c14, Akr1c18, Akr1c19, Akr1c20, Akr1c21, Akr1c6, Akr1cl, Apoa1, Apoa2, Apoa4, Apob, Apoc2, Apoc3, Apoe, Apom, Bco1, Bco2, Clps, Gpc1, Gpc2, Gpc3, Gpc4, Gpc5, Gpc6, Gpihbp1, Lpl, Lrat, Lrp1, Lrp10, Lrp12, Lrp2, Lrp8, Plb1, Pnlip, Rbp1, Rbp2, Rbp4, Rdh11, Sdc1, Sdc2, Sdc3, Sdc4, Ttr

Name of the pathway: Retinoid metabolism and transport
Reactome R-MMU-975634; GO: retinoid metabolic process (GO:0001523)

Parent pathway: Metabolism of fat-soluble vitamins; Visual phototransduction

Evidence (PubMed): 16011460, 11340090